PpGpp biosynthesis in Sanguibacter gelidistatuariae

Class: Purine metabolism. Proteins placed by automatic annotation (unreviewed entries).

Sub-pathway: ppGpp from GTP
Step 1 of 2: GTP diphosphokinase (EC 2.7.6.5). Genes: SAMN05216410_1423 (A0A1G6JUV8)
  GTP + ATP = guanosine 3'-diphosphate 5'-triphosphate + AMP [RHEA:22088]
